Teichoic acid biosynthesis - Hahella sp. KA22
KEGG pathway hahe00552
Organism: Hahella sp. KA22 (Prokaryotes > Bacteria > other Gammaproteobacteria > Hahella)
Derived from the reference map by orthology, which does not show that the pathway is active here.
Only part of this genome's gene assignments is listed here.
Class: Metabolism > Glycan biosynthesis and metabolism

Teichoic acids (TAs) are a class of cell surface glycopolymers found in the cell wall of Gram-positive bacteria. They are anionic polymers consisting of glycerol phosphate (GroP) or ribitol phosphate (RboP) repeat units linked by phosphodiester bonds. There are two types of teichoic acids: wall teichoic acid (WTA), which is attached to peptidoglycan by a disaccharide linkage unit, and lipoteichoic acid (LTA), which is attached to the plasma membrane by the Glc-DAG anchor. The repat units of both WTA and LTA may further be modified by glycosyl residues and/or D-alanine esters, generating structural variations.

## Reactions
- di-trans,poly-cis-Undecaprenyl diphosphate => di-trans,poly-cis-Undecaprenyl phosphate. di-trans,poly-cis-Undecaprenyl diphosphate + H2O <=> di-trans,poly-cis-Undecaprenyl phosphate + Orthophosphate (R05627, EC 3.6.1.27). Catalysed by undecaprenyl-diphosphatase: ENC22_21675.
- D-Alanine + (DAG)1 (Glc)2 (GlcNAc)1 (Gro)2 (*)1 (P)2 => (Ala)1 (DAG)1 (Glc)2 (GlcNAc)1 (Gro)2 (*)1 (P)2. ATP + D-Alanine + G13185 <=> AMP + Diphosphate + G13186 (R12812, EC 6.1.1.13). Catalysed by D-alanine--poly(phosphoribitol) ligase subunit 1: ENC22_15455.
- D-Alanine + (DAG)1 (Gal)2 (Glc)1 (Gro)2 (*)1 (P)2 => (Ala)1 (DAG)1 (Gal)2 (Glc)1 (Gro)2 (*)1 (P)2. ATP + D-Alanine + G13192 <=> AMP + Diphosphate + G13193 (R12904, EC 6.1.1.13). Catalysed by D-alanine--poly(phosphoribitol) ligase subunit 1: ENC22_15455.
- D-Alanine + alpha-Glycosylated WTA => (Ala)1 (Glc)1 (GlcNAc)1 (Gro)2 (ManNAc)1 (*)1 (P)2 (PP-Und)1. ATP + D-Alanine + alpha-Glycosylated WTA <=> AMP + Diphosphate + G13180 (R12863, EC 6.1.1.13). Catalysed by D-alanine--poly(phosphoribitol) ligase subunit 1: ENC22_15455.
- D-Alanine + beta-Glycosylated WTA => (Ala)1 (Glc)1 (GlcNAc)1 (Gro)1 (ManNAc)1 (Rib-ol)2 (*)1 (P)3 (PP-Und)1. ATP + D-Alanine + beta-Glycosylated WTA <=> AMP + Diphosphate + G13171 (R12867, EC 6.1.1.13). Catalysed by D-alanine--poly(phosphoribitol) ligase subunit 1: ENC22_15455.
- D-Alanine + alpha-O-GlcNAcylated WTA => (Ala)1 (GlcNAc)2 (Gro)2 (ManNAc)1 (Rib-ol)1 (*)1 (P)3 (PP-Und)1. ATP + D-Alanine + alpha-O-GlcNAcylated WTA <=> AMP + Diphosphate + G13175 (R12871, EC 6.1.1.13). Catalysed by D-alanine--poly(phosphoribitol) ligase subunit 1: ENC22_15455.
- D-Alanine + beta-O-GlcNAcylated WTA => (Ala)1 (GlcNAc)2 (Gro)2 (ManNAc)1 (Rib-ol)1 (*)1 (P)3 (PP-Und)1. ATP + D-Alanine + beta-O-GlcNAcylated WTA <=> AMP + Diphosphate + G13177 (R12873, EC 6.1.1.13). Catalysed by D-alanine--poly(phosphoribitol) ligase subunit 1: ENC22_15455.
- D-Alanine + (GlcNAc)2 (Gro)2 (ManNAc)1 (Rib-ol)1 (*)1 (P)3 (PP-Und)1 => (Ala)1 (GlcNAc)2 (Gro)2 (ManNAc)1 (Rib-ol)1 (*)1 (P)3 (PP-Und)1. ATP + D-Alanine + G13178 <=> AMP + Diphosphate + G13179 (R12875, EC 6.1.1.13). Catalysed by D-alanine--poly(phosphoribitol) ligase subunit 1: ENC22_15455.
